Glycine biosynthesis in Heyndrickxia oleronia

Class: Amino-acid biosynthesis. Proteins placed by automatic annotation (unreviewed entries).

Sub-pathway: glycine from L-serine
Step 1 of 1: glycine hydroxymethyltransferase (EC 2.1.2.1). Genes: glyA (BWZ43_10365, A0A8E2ICG1)
  (6R)-5,10-methylene-5,6,7,8-tetrahydrofolate + glycine + H2O = (6S)-5,6,7,8-tetrahydrofolate + L-serine [RHEA:15481]
